Thiamine diphosphate biosynthesis in Bartonella rattimassiliensis 15908

Class: Cofactor biosynthesis. Proteins placed by automatic annotation (unreviewed entries).

Member: phosphomethylpyrimidine synthase (EC 4.1.99.17). Genes: thiC (MCY_00724, J1JQG9)
  5-amino-1-(5-phospho-beta-D-ribosyl)imidazole + S-adenosyl-L-methionine = 4-amino-2-methyl-5-(phosphooxymethyl)pyrimidine + CO + 5'-deoxyadenosine + formate + L-methionine + 3 H(+) [RHEA:24840]
Member: thiazole synthase (EC 2.8.1.10). Genes: thiG (MCY_00721, J1JPD9)
  [ThiS sulfur-carrier protein]-C-terminal-Gly-aminoethanethioate + 2-iminoacetate + 1-deoxy-D-xylulose 5-phosphate = [ThiS sulfur-carrier protein]-C-terminal Gly-Gly + 2-[(2R,5Z)-2-carboxy-4-methylthiazol-5(2H)-ylidene]ethyl phosphate + 2 H2O + H(+) [RHEA:26297]
Other members. Genes: MCY_00719 (J1JQG5), MCY_00271 (J1JQQ7)
